Protein modification > cysteine disulfide formation > mitochondrion
Lactuca sativa, MapMan bin assignment (PLAZA 5.0)

Identifier: 18.12.3
Parent bin: Protein modification > cysteine disulfide formation
Child terms with annotated genes: Protein modification > cysteine disulfide formation > mitochondrion > sulfhydryl oxidase (ERV1) (1); Protein modification > cysteine disulfide formation > mitochondrion > disulfide carrier protein (MIA40) (1)

Protein modification > cysteine disulfide formation > mitochondrion > sulfhydryl oxidase (ERV1) (1):
- Lsat_1_v5_gn_9_112480

Protein modification > cysteine disulfide formation > mitochondrion > disulfide carrier protein (MIA40) (1):
Lsat_1_v5_gn_9_117140
